Organism: Beta vulgaris
Source: MapMan bin assignment (PLAZA 5.0)

NC2 regulator heterodimer (3):
EL10Ac2g02715, EL10Ac2g03673, EL10Ac4g10060

MapMan bin: RNA biosynthesis > RNA polymerase II-dependent transcription > transcription initiation > TATA box-binding protein (TBP) regulation
Identifier: 15.3.3.6
Parent bin: RNA biosynthesis > RNA polymerase II-dependent transcription > transcription initiation
Child terms with annotated genes: RNA biosynthesis > RNA polymerase II-dependent transcription > transcription initiation > TATA box-binding protein (TBP) regulation > NC2 regulator heterodimer (3)
